Organism: Zea mays. PlantSEED functional roles with their genes and reactions; genes were assigned by protein similarity to curated Arabidopsis enzymes.

Acetyl-coenzyme A carboxyl transferase domain of homomeric ACCase (EC 6.4.1.2)
  genes: LOC100193636 (GRMZM2G377341_P01), AC197672.3_FGP002, LOC542319 (GRMZM5G858094_P02)
  ATP + Acetyl-CoA + H2CO3 <=> ADP + Phosphate + H+ + Malonyl-CoA
Biotin carboxyl carrier domain of homomeric Acetyl-CoA carboxylase
  genes: LOC100193636 (GRMZM2G377341_P01), AC197672.3_FGP002, LOC542319 (GRMZM5G858094_P02)
  ATP + Acetyl-CoA + H2CO3 <=> ADP + Phosphate + H+ + Malonyl-CoA
Biotin carboxylase domain of homomeric ACCase (EC 6.3.4.14)
  genes: LOC100193636 (GRMZM2G377341_P01), AC197672.3_FGP002, LOC542319 (GRMZM5G858094_P02)
  ATP + Acetyl-CoA + H2CO3 <=> ADP + Phosphate + H+ + Malonyl-CoA
Enoyl-[acyl-carrier-protein] reductase [NADH] (EC 1.3.1.9)
  genes: LOC100193519 (GRMZM2G070422_P02), GRMZM2G125052_P01, LOC100192829 (GRMZM2G079256_P01)
  NAD + Octanoyl-ACP <=> NADH + H+ + (2E)-Octenoyl-[acp]
  NADH + (2E)-Octadecenoyl-[acp] <=> NAD + Stearoyl-[acyl-carrier protein]
  NAD + Hexanoyl-ACP <=> NADH + H+ + (2E)-Hexenoyl-[acp]
  NADH + H+ + Crotonyl-ACPs <=> NAD + Butyryl-ACP
  NAD + Cis-vaccenoyl-ACPs <=> NADH + H+ + a cis-vaccen-2-enoyl-[acp]
  NAD + Myristoyl-ACPs <=> NADH + 2 H+ + (2E)-Tetradecenoyl-[acp]
  NADH + H+ + (2E)-Hexadecenoyl-[acp] <=> NAD + Palmitoyl-ACP
  NAD + Dodecanoyl-ACP <=> NADH + 2 H+ + (2E)-Dodecenoyl-[acp]
  NAD + Decanoyl-ACP <=> NADH + H+ + Trans-D2-decenoyl-ACPs
3-hydroxyacyl-[acyl-carrier-protein] dehydratase, FabZ form (EC 4.2.1.59)
  genes: LOC100273566 (GRMZM2G024482_P02), LOC100283232 (GRMZM2G055667_P01)
  R-3-hydroxy-cis-vaccenoyl-ACPs <=> H2O + a cis-vaccen-2-enoyl-[acp]
  (R)-3-Hydroxydecanoyl-[acyl-carrier protein] <=> H2O + Trans-D2-decenoyl-ACPs
  R-3-Hydroxypalmitoyl-ACPs <=> H2O + H+ + (2E)-Hexadecenoyl-[acp]
  D-3-Hydroxydodecanoyl-[acp] <=> H2O + (2E)-Dodecenoyl-[acp]
  3-Hydroxy-octanoyl-ACPs <=> H2O + (2E)-Octenoyl-[acp]
  D-3-Hydroxyhexanoyl-[acp] <=> H2O + (2E)-Hexenoyl-[acp]
  Beta-3-hydroxybutyryl-ACPs <=> H2O + Crotonyl-ACPs
  HMA <=> H2O + (2E)-Tetradecenoyl-[acp]
  R-3-hydroxystearoyl-ACPs <=> H2O + (2E)-Octadecenoyl-[acp]
3-oxoacyl-[acyl-carrier protein] reductase (EC 1.1.1.100)
  genes: LOC100272980 (GRMZM5G853065_P01), LOC100274506 (GRMZM2G043602_P01), LOC100272980 (GRMZM2G141256_P02), LOC103646607 (GRMZM2G351023_P01), LOC100273168 (GRMZM2G099696_P01)
  NADP + (R)-3-Hydroxydecanoyl-[acyl-carrier protein] <=> NADPH + H+ + 3-oxodecanoyl-acp
  NADP + R-3-hydroxy-cis-vaccenoyl-ACPs <=> NADPH + H+ + 3-oxo-cis-vaccenoyl-ACPs
  NADPH + H+ + Acetoacetyl-ACP <=> NADP + Beta-3-hydroxybutyryl-ACPs
  NADP + D-3-Hydroxydodecanoyl-[acp] <=> NADPH + 3-oxododecanoyl-acp
  NADP + R-3-hydroxystearoyl-ACPs <=> NADPH + H+ + 3-Oxostearoyl-[acp]
  NADP + D-3-Hydroxyhexanoyl-[acp] <=> NADPH + 3-Oxohexanoyl-[acp]
  NADP + 3-Hydroxy-octanoyl-ACPs <=> NADPH + H+ + 3-oxooctanoyl-acp
  NADP + HMA <=> NADPH + 3-oxotetradecanoyl-acp
  NADP + R-3-Hydroxypalmitoyl-ACPs <=> NADPH + H+ + 3-oxohexadecanoyl-acp
Malonyl CoA-acyl carrier protein transacylase (EC 2.3.1.39)
  genes: LOC100283964 (GRMZM2G029543_P01)
  H+ + Malonyl-CoA + ACP <=> CoA + Malonyl-acyl-carrierprotein-
3-oxoacyl-[acyl-carrier-protein] synthase, KASI (EC 2.3.1.41)
  genes: LOC100279917 (GRMZM2G135498_P01), LOC100279707 (GRMZM2G012863_P01)
  Butyryl-ACP + Malonyl-acyl-carrierprotein- <=> CO2 + 3-Oxohexanoyl-[acp] + ACP
  Octanoyl-ACP + Malonyl-acyl-carrierprotein- <=> CO2 + 3-oxodecanoyl-acp + ACP
  Malonyl-acyl-carrierprotein- + Palmitoleoyl-ACPs <=> CO2 + ACP + 3-oxo-cis-vaccenoyl-ACPs
  Dodecanoyl-ACP + Malonyl-acyl-carrierprotein- <=> CO2 + 3-oxotetradecanoyl-acp + ACP
  Malonyl-acyl-carrierprotein- + Myristoyl-ACPs <=> CO2 + 3-oxohexadecanoyl-acp + ACP
  H+ + Hexanoyl-ACP + Malonyl-acyl-carrierprotein- <=> CO2 + 3-oxooctanoyl-acp + ACP
  Decanoyl-ACP + Malonyl-acyl-carrierprotein- <=> CO2 + 3-oxododecanoyl-acp + ACP
Long-chain-fatty-acid--CoA ligase (EC 6.2.1.3)
  genes: LOC103632349 (GRMZM2G002614_P01), LOC100281457 (GRMZM5G812228_P03), LOC100383523 (GRMZM2G152127_P01), LOC103632349 (GRMZM5G861300_P01), LOC103654554 (GRMZM2G117064_P01), LOC103640823 (GRMZM2G118286_P01), LOC100281785 (GRMZM2G104847_P01), LOC100279270 (GRMZM2G101875_P01), LOC100285568 (GRMZM2G079236_P01), LOC100304373 (GRMZM2G339336_P01), LOC100304373 (GRMZM5G840955_P01), LOC100281538 (GRMZM2G176546_P01), LOC100281546 (GRMZM2G059381_P01)
  ATP + CoA + octanoate <=> PPi + AMP + Octanoyl-CoA
  ATP + CoA + Decanoate <=> PPi + AMP + Decanoyl-CoA
  ATP + CoA + Linoleate <=> PPi + AMP + Linoleoyl-CoA
  ATP + CoA + Palmitate <=> PPi + AMP + Palmitoyl-CoA
  ATP + CoA + Myristic acid <=> PPi + AMP + Myristoyl-CoA
  ATP + CoA + ocdca <=> PPi + AMP + strcoa
  ATP + CoA + Oleate <=> PPi + AMP + cis-octadec-9-enoyl-coa
  ATP + CoA + Nervonic acid <=> PPi + AMP + Nervonoyl-CoA
  ATP + CoA + Docosanoate <=> PPi + AMP + Behenoyl-CoA
Acyl-CoA thioesterase II (EC 3.1.2.-)
  genes: LOC100273486 (GRMZM2G344476_P01)
  H2O + Palmitoyl-CoA => CoA + H+ + Palmitate
  H2O + cis-octadec-9-enoyl-coa => CoA + H+ + Oleate
  H2O + strcoa => CoA + H+ + ocdca
  H2O + Lauroyl-CoA => CoA + H+ + ddca
Palmitoyl-[acyl carrier protein] thioesterase (EC 3.1.2.-)
  genes: LOC100284999 (GRMZM2G079308_P01), GRMZM2G025211_P01, LOC103638097 (GRMZM5G829544_P01), LOC100284647 (GRMZM2G017382_P01), GRMZM2G700221_P01, LOC100281497 (GRMZM2G406603_P01), LOC103642183 (GRMZM2G464176_P01), LOC100283590 (GRMZM2G007489_P01)
  H2O + Palmitoyl-ACP <=> Palmitate + ACP
Oleoyl-[acyl carrier protein] thioesterase (EC 3.1.2.14)
  genes: LOC100191192 (GRMZM2G143955_P01), LOC100284340 (GRMZM2G102878_P01), LOC100284999 (GRMZM2G079308_P01), GRMZM2G025211_P01, LOC103638097 (GRMZM5G829544_P01), LOC100284647 (GRMZM2G017382_P01), GRMZM2G700221_P01, LOC100281497 (GRMZM2G406603_P01), LOC103642183 (GRMZM2G464176_P01), LOC100283590 (GRMZM2G007489_P01)
  H2O + H+ + Oleoyl-ACPs <=> Oleate + ACP
  H2O + Cis-vaccenoyl-ACPs <=> H+ + ACP + (Z)-11-octadecenoic acid
Stearoyl-[acyl carrier protein] thioesterase (EC 3.1.2.-)
  genes: LOC100284999 (GRMZM2G079308_P01), GRMZM2G025211_P01, LOC103638097 (GRMZM5G829544_P01), LOC100284647 (GRMZM2G017382_P01), GRMZM2G700221_P01, LOC100281497 (GRMZM2G406603_P01), LOC103642183 (GRMZM2G464176_P01), LOC100283590 (GRMZM2G007489_P01)
  H2O + Stearoyl-[acyl-carrier protein] <=> ocdca + ACP
3-oxoacyl-[acyl-carrier-protein] synthase, KASIII (EC 2.3.1.180)
  genes: LOC100280714 (GRMZM2G022563_P01), LOC100280787 (GRMZM2G003190_P01)
  Acetyl-CoA + Malonyl-acyl-carrierprotein- <=> CoA + CO2 + Acetoacetyl-ACP
3-oxoacyl-[acyl-carrier-protein] synthase, KASII (EC 2.3.1.179)
  genes: LOC100280304 (GRMZM2G072205_P01), LOC100383498 (GRMZM2G152105_P01), LOC100193451 (GRMZM2G124335_P02)
  2 H+ + Malonyl-CoA + Palmitoyl-ACP <=> CoA + CO2 + 3-Oxostearoyl-[acp]

PlantSEED subsystem: Fatty acid biosynthesis (plastidial).
Class: Fatty acids
MetaCyc pathways covered: fatty acid elongation -- saturated; fatty acid biosynthesis initiation I; long-chain fatty acid activation; oleate biosynthesis I (plants); palmitate biosynthesis II (bacteria and plants); stearate biosynthesis II (bacteria and plants)